D-ribose degradation in Oscillibacter hominis

Class: Carbohydrate metabolism. Proteins placed by automatic annotation (unreviewed entries).

Sub-pathway: D-ribose 5-phosphate from beta-D-ribopyranose
Step 2 of 2: ribokinase (EC 2.7.1.15). Genes: rbsK (H8790_09025, A0A7G9B235)
  D-ribose + ATP = D-ribose 5-phosphate + ADP + H(+) [RHEA:13697]
